Bile acid biosynthesis in Cynoglossus semilaevis

Class: Lipid metabolism. Proteins placed by automatic annotation (unreviewed entries).

Other members. Genes: ENSCSEG00000017110.1 (A0A3P8WJ99)
